A KEGG organism pathway
Organism: Panthera uncia (snow leopard) (Eukaryotes > Animals > Mammals > Carnivora)
Derived from the reference map by orthology, which does not show that the pathway is active here.

## Interactions and regulation (reference wiring, genes placed by orthology)
  Key: -> activation, -| inhibition, => induced expression, =| repressed expression, --- binding, -+- dissociation, ..> indirect effect, -/- lost interaction, ... state change.
  L-Glutamate -> GRM1; GRIA1/GRIA2/125931944 [GRIA3]
  GRM1 -> GNAQ
  GNAQ -> PLCB2 group (PLCB2, PLCB3, PLCB1, PLCB4)
  PLCB2 group -> Diacylglycerol; D-myo-Inositol 1,4,5-trisphosphate
  D-myo-Inositol 1,4,5-trisphosphate -> ITPR1/ITPR2/ITPR3
  Diacylglycerol -> PRKCA/PRKCB/PRKCG
  PRKCA/PRKCB/PRKCG -/- TRPC3
  Calcium cation -> RYR1
  ATXN2/ATXN2L/ATXN3 -> ITPR1/ITPR2/ITPR3
  PDYN -> GRIN1 group (GRIN1, GRIN2C, GRIN3A, GRIN3B)
  OMA1 -> OPA1
  PRKCA/PRKCB/PRKCG -| TRPC3
  SPTBN2 -| GRM1
  ATXN3 -| the complex of PSMA6 group (PSMA6, PSMA2, PSMA4, PSMA8, PSMA7, PSMA5, PSMA1, PSMA3, PSMB6, PSMB7, PSMB3, PSMB2, PSMB5, PSMB1, PSMB4, 125935683 [PSMA6]) + PSMC2 group (PSMC2, PSMC1, PSMC4, PSMC6, PSMC3, PSMC5, PSMD2, PSMD1, PSMD3, PSMD9, PSMD12, PSMD11, PSMD6, PSMD7, PSMD13, PSMD4, PSMD14, PSMD8, ADRM1, 125931749 [PSMD1], 125939091 [SHFM1]) (indirect effect)
  the complex of ERN1 + TRAF2 -> MAP3K5
  MAP3K5 -> MAPK8 group (MAPK8, MAPK9, 125916877 [JNK], 125917114 [JNK])
  ATXN1L/ATXN1 -| KAT5
  the complex of KAT5 + RORA -/- ITPR1; ATP2A2/ATP2A3/ATP2A1; TRPC3; SLC1A6; GRM1
  AMBRA1 -> BECN2/BECN1 (phosphorylation)
  ATXN3 -/- BECN2/BECN1
  PUM2 -/- ATXN1L/ATXN1
  MTOR -| ULK1/ULK2 (phosphorylation)
  PIK3C3 -> 1-Phosphatidyl-1D-myo-inositol 3-phosphate
  1-Phosphatidyl-1D-myo-inositol 3-phosphate -> WIPI1/125917068 [WIPI1_2]/125917872 [WIPI1_2]
  ATG2B/ATG2A --- WIPI1/125917068 [WIPI1_2]/125917872 [WIPI1_2]
  TBPL2/TBPL1/TBP -/- XBP1; MYOD1
  TBPL2/TBPL1/TBP -| RBPJ/RBPJL; SP1; GTF2B; NFYA
  RELN -> VLDLR
  VLDLR --- DAB1
  DAB1 -> PIK3CD group (PIK3CD, PIK3CB, PIK3CA, PIK3R3, PIK3R2, PIK3R1)
  PIK3CD group -> AKT1/AKT2/AKT3

## Genes
  PIK3C3 (125914658): phosphatidylinositol 3-kinase catalytic subunit type 3 [K00914; EC 2.7.1.137]
  PIK3CD (125913143): LOW QUALITY PROTEIN: phosphatidylinositol 4,5-bisphosphate 3-kinase catalytic subunit delta isoform [K00922; EC 2.7.1.153]
  PIK3CB (125921289): phosphatidylinositol 4,5-bisphosphate 3-kinase catalytic subunit beta isoform isoform X1 [K00922; EC 2.7.1.153]
  PIK3CA (125921850): phosphatidylinositol 4,5-bisphosphate 3-kinase catalytic subunit alpha isoform [K00922; EC 2.7.1.153]
  PIK3R3 (125913493): phosphatidylinositol 3-kinase regulatory subunit gamma isoform X1 [K02649]
  PIK3R2 (125929237): phosphatidylinositol 3-kinase regulatory subunit beta isoform X1 [K02649]
  PIK3R1 (125935698): phosphatidylinositol 3-kinase regulatory subunit alpha isoform X1 [K02649]
  PRKCA (125927372): protein kinase C alpha type [K02677; EC 2.7.11.13]
  PSMA1 (125935672): proteasome subunit alpha type-1 [K02725; EC 3.4.25.1]
  PSMA2 (125929800): proteasome subunit alpha type-2 [K02726; EC 3.4.25.1]
  PSMA3 (125909463): proteasome subunit alpha type-3 [K02727; EC 3.4.25.1]
  PSMA4 (125910860): proteasome subunit alpha type-4 [K02728; EC 3.4.25.1]
  PSMA5 (125912298): proteasome subunit alpha type-5 [K02729; EC 3.4.25.1]
  PSMA6 (125909568): proteasome subunit alpha type-6 isoform X1 [K02730; EC 3.4.25.1]
  125935683: proteasome subunit alpha type-6-like [K02730; EC 3.4.25.1]
  PSMA8 (125914759): proteasome subunit alpha-type 8 [K02731; EC 3.4.25.1]
  PSMA7 (125936433): proteasome subunit alpha type-7 [K02731; EC 3.4.25.1]
  PSMB1 (125939078): proteasome subunit beta type-1 [K02732; EC 3.4.25.1]
  PSMB2 (125913561): proteasome subunit beta type-2 isoform X1 [K02734; EC 3.4.25.1]
  PSMB3 (125927310): proteasome subunit beta type-3 [K02735; EC 3.4.25.1]
  PSMB4 (125912096): proteasome subunit beta type-4 [K02736; EC 3.4.25.1]
  PSMB5 (125909700): proteasome subunit beta type-5 [K02737; EC 3.4.25.1]
  PSMB6 (125927092): proteasome subunit beta type-6 [K02738; EC 3.4.25.1]
  PSMB7 (125927381): proteasome subunit beta type-7 [K02739; EC 3.4.25.1]
  PSMD2 (125921121): 26S proteasome regulatory subunit N1 [K03028]
  PSMD4 (125912102): 26S proteasome regulatory subunit N10 [K03029]
  PSMD14 (125911593): 26S proteasome non-ATPase regulatory subunit 14 isoform X1 [K03030]
  PSMD8 (125915784): 26S proteasome regulatory subunit N12 [K03031]
  PSMD1 (125911095): 26S proteasome regulatory subunit N2 [K03032]
  125931749: 26S proteasome regulatory subunit N2 [K03032]
  PSMD3 (125926490): 26S proteasome regulatory subunit N3 [K03033]
  PSMD12 (125926687): 26S proteasome regulatory subunit N5 [K03035]
  PSMD11 (125927487): 26S proteasome regulatory subunit N6 [K03036]
  PSMD6 (125929542): 26S proteasome regulatory subunit N7 [K03037]
  PSMD7 (125916298): 26S proteasome regulatory subunit N8 [K03038]
  PSMD13 (125937741): 26S proteasome regulatory subunit N9 [K03039]
  PSMC2 (125929844): 26S proteasome regulatory subunit T1 [K03061]
  PSMC1 (125909259): 26S proteasome regulatory subunit T2 [K03062]
  PSMC4 (125915899): 26S proteasome regulatory subunit T3 [K03063]
  PSMC6 (125908768): 26S proteasome regulatory subunit T4 [K03064]
  PSMC3 (125934056): 26S proteasome regulatory subunit T5 [K03065]
  PSMC5 (125926676): 26S proteasome regulatory subunit T6 [K03066]
  TBPL2 (125909477): LOW QUALITY PROTEIN: TATA box-binding protein-like 2 [K03120]
  TBPL1 (125937996): TATA box-binding protein-like 1 [K03120]
  TBP (125939080): TATA-box-binding protein [K03120]
  GTF2B (125912433): transcription initiation factor TFIIB [K03124]
  TRAF2 (125923516): TNF receptor-associated factor 2 isoform X1 [K03173; EC 2.3.2.27]
  CACNA1A (125928736): voltage-dependent calcium channel P/Q type alpha-1A [K04344]
  MAP3K5 (125938936): mitogen-activated protein kinase kinase kinase 5 isoform X1 [K04426; EC 2.7.11.25]
  125916877: mitogen-activated protein kinase 10-like [K04440; EC 2.7.11.24]
  125917114: mitogen-activated protein kinase 10 [K04440; EC 2.7.11.24]
  MAPK8 (125933328): mitogen-activated protein kinase 8 isoform X1 [K04440; EC 2.7.11.24]
  MAPK9 (125935352): mitogen-activated protein kinase 9 isoform X1 [K04440; EC 2.7.11.24]
  AKT1 (125909102): RAC-alpha serine/threonine-protein kinase [K04456; EC 2.7.11.1]
  AKT2 (125915806): RAC-beta serine/threonine-protein kinase isoform X1 [K04456; EC 2.7.11.1]
  AKT3 (125925091): RAC-gamma serine/threonine-protein kinase isoform X1 [K04456; EC 2.7.11.1]
  GRM1 (125938983): metabotropic glutamate receptor 1 isoform X1 [K04603]
  GNAQ (125925154): guanine nucleotide-binding protein G(q) subunit alpha isoform X1 [K04634]
  SP1 (125919123): transcription factor Sp1 [K04684]
  KCNC3 (125915921): potassium voltage-gated channel Shaw-related subfamily C member 3 [K04889]
  KCND3 (125912249): potassium voltage-gated channel Shal-related subfamily D member 3 [K04893]
  ITPR1 (125929585): inositol 1,4,5-trisphosphate receptor type 1 isoform X1 [K04958]
  ITPR2 (125920161): inositol 1,4,5-triphosphate receptor type 2 [K04959]
  ITPR3 (125938355): inositol 1,4,5-trisphosphate receptor type 3 [K04960]
  RYR1 (125916168): LOW QUALITY PROTEIN: ryanodine receptor 1 [K04961]
  TRPC3 (125922416): transient receptor potential cation channel subfamily C member 3 [K04966]
  GRIA1 (125934518): glutamate receptor 1 [K05197]
  GRIA2 (125923148): glutamate receptor 2 [K05198]
  125931944: glutamate receptor 3 [K05199]
  GRIN1 (125923684): glutamate receptor ionotropic, NMDA 1 [K05208]
  GRIN2C (125926396): glutamate receptor ionotropic, NMDA 2C [K05211]
  GRIN3A (125925967): glutamate receptor ionotropic, NMDA 3A [K05213]
  GRIN3B (125931056): glutamate receptor ionotropic, NMDA 3B [K05214]
  SLC1A6 (125929145): solute carrier family 1 (high affinity glutamate/aspartate transporter), member 6 [K05617]
  ATP2A2 (125914188): sarcoplasmic/endoplasmic reticulum calcium ATPase 2 isoform X1 [K05853; EC 7.2.2.10]
  ATP2A3 (125926925): sarcoplasmic/endoplasmic reticulum calcium ATPase 3 isoform X1 [K05853; EC 7.2.2.10]
  ATP2A1 (125928010): sarcoplasmic/endoplasmic reticulum calcium ATPase 1 [K05853; EC 7.2.2.10]
  PLCB2 (125909840): 1-phosphatidylinositol 4,5-bisphosphate phosphodiesterase beta-2 isoform X1 [K05858; EC 3.1.4.11]
  PLCB3 (125931611): 1-phosphatidylinositol 4,5-bisphosphate phosphodiesterase beta-3 isoform X1 [K05858; EC 3.1.4.11]
  PLCB1 (125935985): 1-phosphatidylinositol 4,5-bisphosphate phosphodiesterase beta-1 [K05858; EC 3.1.4.11]
  PLCB4 (125936809): 1-phosphatidylinositol 4,5-bisphosphate phosphodiesterase beta-4 isoform X1 [K05858; EC 3.1.4.11]
  125933210: voltage-dependent anion channel protein 1 [K05862]
  VDAC1 (125935487): voltage-dependent anion channel protein 1 [K05862]
  SLC25A31 (125923105): solute carrier family 25 (mitochondrial adenine nucleotide translocator), member 4/5/6/31 [K05863]
  SLC25A4 (125923902): solute carrier family 25 (mitochondrial adenine nucleotide translocator), member 4/5/6/31 [K05863]
  125928445: solute carrier family 25 (mitochondrial adenine nucleotide translocator), member 4/5/6/31 [K05863]
  SLC25A5 (125931938): solute carrier family 25 (mitochondrial adenine nucleotide translocator), member 4/5/6/31 [K05863]
  SLC25A6 (125932327): solute carrier family 25 (mitochondrial adenine nucleotide translocator), member 4/5/6/31 [K05863]
  RBPJ (125923549): recombining binding protein suppressor of hairless isoform X1 [K06053]
  RBPJL (125936553): recombining binding protein suppressor of hairless-like protein [K06053]
  RELN (125929839): reelin [K06249; EC 3.4.21.-]
  ADRM1 (125936430): 26S proteasome regulatory subunit N13 [K06691]
  PSMD9 (125914211): 26S proteasome regulatory subunit N4 [K06693]
  MTOR (125913121): serine/threonine-protein kinase mTOR [K07203; EC 2.7.11.1]
  NFYA (125938265): nuclear transcription factor Y subunit alpha isoform X1 [K08064]
  ULK2 (125927563): serine/threonine-protein kinase ULK2 isoform X1 [K08269; EC 2.7.11.1]
  ATG13 (125912704): autophagy-related protein 13 isoform X1 [K08331]
  PIK3R4 (125921993): phosphoinositide 3-kinase regulatory subunit 4 [K08333; EC 2.7.11.1]
  BECN2 (125925096): beclin-2 [K08334]
  BECN1 (125926584): beclin-1 isoform X1 [K08334]
  RORA (125908864): nuclear receptor ROR-alpha isoform X1 [K08532]
  125920151: cytochrome c [K08738]
  125920269: cytochrome c [K08738]
  125921158: cytochrome c [K08738]
  125929995: cytochrome c [K08738]
  125933126: cytochrome c [K08738]
  ERN1 (125927357): serine/threonine-protein kinase/endoribonuclease IRE1 isoform X1 [K08852; EC 2.7.11.1, 3.1.26.-]
  AFG3L2 (125914845): AFG3 family protein [K08956; EC 3.4.24.-]
  XBP1 (125914494): LOW QUALITY PROTEIN: X-box-binding protein 1 [K09027]
  MYOD1 (125913405): myoblast determination protein 1 [K09064]
  PPIF (125932743): peptidyl-prolyl cis-trans isomerase F, mitochondrial isoform X1 [K09565; EC 5.2.1.8]
  125939091: 26S proteasome complex subunit SEM1-like [K10881]
  KAT5 (125912175): histone acetyltransferase KAT5 isoform X1 [K11304; EC 2.3.1.48]
  ATXN3 (125909239): ataxin-3 isoform X1 [K11863; EC 3.4.22.-]
  NOP56 (125936762): nucleolar protein 56 [K14564]
  VDAC2 (125932735): voltage-dependent anion channel protein 2 [K15040]
  VDAC3 (125923311): voltage-dependent anion channel protein 3 [K15041]
  125938035: voltage-dependent anion channel protein 3 [K15041]
  PDYN (125936302): proenkephalin-B [K15840]
  OPA1 (125921076): dynamin-like 120 kDa protein, mitochondrial isoform X1 [K17079; EC 3.6.5.5]
  RB1CC1 (125924690): RB1-inducible coiled-coil protein 1 isoform X1 [K17589]
  TWNK (125933425): twinkle mtDNA helicase [K17680; EC 5.6.2.3]
  ATG14 (125909479): beclin 1-associated autophagy-related key regulator [K17889]
  ATG2B (125909191): autophagy-related protein 2 homolog B isoform X1 [K17906]
  ATG2A (125931284): autophagy-related protein 2 homolog A isoform X1 [K17906]
  125917068: WD repeat domain phosphoinositide-interacting protein 2 [K17908]
  125917872: WD repeat domain phosphoinositide-interacting protein 2 [K17908]
  WIPI1 (125926696): WD repeat domain phosphoinositide-interacting protein 1 [K17908]
  PUM2 (125937341): pumilio homolog 2 isoform X1 [K17943]
  AMBRA1 (125912665): activating molecule in BECN1-regulated autophagy protein 1 isoform X1 [K17985]
  ATXN10 (125919707): ataxin-10 [K19323]
  BEAN1 (125916394): protein BEAN1 [K19324]
  PRKCB (125927972): protein kinase C beta type isoform X1 [K19662; EC 2.7.11.13]
  PRKCG (125915497): protein kinase C gamma type isoform X1 [K19663; EC 2.7.11.13]
  ATG101 (125919070): autophagy-related protein 101 [K19730]
  125919892: autophagy-related protein 101-like [K19730]
  VLDLR (125932183): very low-density lipoprotein receptor isoform X1 [K20053]
  DAB1 (125912552): disabled homolog 1 isoform X1 [K20054]
  CIC (125915275): LOW QUALITY PROTEIN: protein capicua homolog [K20225]
  MCU (125933286): calcium uniporter protein, mitochondrial [K20858]
  NRBF2 (125933257): nuclear receptor-binding factor 2 isoform X1 [K21246]
  ULK1 (125915056): serine/threonine-protein kinase ULK1 isoform X1 [K21357; EC 2.7.11.1]
  OMA1 (125912551): metalloendopeptidase OMA1, mitochondrial [K23010; EC 3.4.24.-]
  ATXN1L (125916368): LOW QUALITY PROTEIN: ataxin-1-like [K23616]
  ATXN1 (125939426): ataxin-1 [K23616]
  ATXN2 (125914550): ataxin-2 isoform X1 [K23625]
  ATXN2L (125928012): ataxin-2-like protein isoform X1 [K23625]
  FGF14 (125933931): fibroblast growth factor 14 isoform X1 [K23920]
  SPTBN2 (125911637): spectrin beta chain, non-erythrocytic 2 isoform X1 [K23932]

This pathway is Spinocerebellar ataxia - Panthera uncia (snow leopard).
KEGG pathway puc05017
Class: Human Diseases > Neurodegenerative disease

The autosomal dominant spinocerebellar ataxias (SCAs) are a group of progressive neurodegenerative diseases characterised by loss of balance and motor coordination due to the primary dysfunction of the cerebellum. Compelling evidence points to major aetiological roles for transcriptional dysregulation, protein aggregation and clearance, autophagy, the ubiquitin-proteasome system, alterations of calcium homeostasis, mitochondria defects, toxic RNA gain-of-function mechanisms and eventual cell death with apoptotic features of neurons during SCA disease progression.
